lipoate salvage II

Organism: Streptococcus pneumoniae TIGR4
Source: SPNE170187Cyc 17.0 (computationally predicted pathway/genome database)

Identifier: PWY-6984
Pathway class: Lipoate Biosynthesis
Evidence: computational

Reaction steps:
1. a [lipoyl-carrier protein] N6-lipoyl-L-lysine + H2O => a [lipoyl-carrier protein]-L-lysine + (R)-lipoate (EC 3.5.1; RXN-13031)
   no enzyme is linked to this step in the database
2. H+ + (R)-lipoate + ATP => lipoyl-adenylate + diphosphate (EC 2.7.7.63; RXN-8654)
   enzyme: lipoate-protein ligase, encoded by SP_1160; located in cytoplasm
3. lipoyl-adenylate + an apo glycine-cleavage complex H protein => a [glycine-cleavage complex H protein] N6-lipoyl-L-lysine + AMP (EC 2.7.7.63; RXN-13039)
   enzyme: lipoate-protein ligase, encoded by SP_1160; located in cytoplasm
4. a [glycine-cleavage complex H protein] N6-lipoyl-L-lysine + a [lipoyl-carrier protein]-L-lysine => a [lipoyl-carrier protein] N6-lipoyl-L-lysine + [glycine cleavage system lipoyl-carrier protein]-L-lysine (EC 2.3.1.200; RXN-13032)
   no enzyme is linked to this step in the database

Genes (1): SP_1160
